Non-phosphorylated Entner-Doudoroff pathway in Frigidibacter mobilis cai42

Genome GCF_001620265.1 (Alphaproteobacteria); 9 of 11 orthologous groups present.

- Gdh, Glucose 1-dehydrogenase (COG1063; EC 1.1.1.47): AKL17_RS10055 (WP_066813063.1, 346 aa), AKL17_RS10565 (WP_066813245.1, 357 aa)
- Gld, Glucose 1-dehydrogenase (COG2303; EC 1.1.5.9): AKL17_RS03075 (WP_066809703.1, 525 aa), AKL17_RS09955 (WP_066813036.1, 535 aa), AKL17_RS13270 (WP_066814141.1, 552 aa), AKL17_RS14910 (WP_066814957.1, 589 aa), AKL17_RS26440 (WP_236938146.1, 114 aa), AKL17_RS26445 (WP_236938080.1, 126 aa), AKL17_RS26450 (WP_236938081.1, 300 aa), AKL17_RS26905 (WP_236938181.1, 38 aa), AKL17_RS27310 (WP_250647462.1, 144 aa)
- Gnl, Gluconolactonase (COG3386; EC 3.1.1.17): AKL17_RS01045 (WP_066808778.1, 285 aa)
- GntF, Gluconate kinase (COG1070; EC 2.7.1.12): AKL17_RS17835 (WP_066815790.1, 454 aa), AKL17_RS21260 (WP_066817354.1, 478 aa), AKL17_RS26035 (WP_207209512.1, 229 aa), AKL17_RS26040 (WP_207209513.1, 211 aa)
- Gad, Gluconate dehydratase (COG4948; EC 4.2.1.39): AKL17_RS04055 (WP_066810000.1, 414 aa), AKL17_RS16945 (WP_066815465.1, 321 aa), AKL17_RS17875 (WP_066815806.1, 416 aa)
- CutA, Glyceraldehyde dehydrogenase large chain (COG1529; EC 1.2.99.8): AKL17_RS06200 (WP_236938035.1, 499 aa), AKL17_RS26250 (WP_236938036.1, 178 aa)
- CutB, Glyceraldehyde dehydrogenase medium chain (COG1319; EC 1.2.99.8): AKL17_RS06205 (WP_066811712.1, 333 aa)
- CutC, Glyceraldehyde dehydrogenase small chain (COG2080; EC 1.2.99.8): AKL17_RS06210 (WP_084739487.1, 179 aa)
- GckA, Glycerate 2-kinase (COG2379; EC 2.7.1.165): AKL17_RS07695 (WP_166507056.1, 443 aa), AKL17_RS26655 (WP_236937809.1, 221 aa), AKL17_RS26660 (WP_236937810.1, 151 aa)
Not found in this genome: GntK (COG3265), GarK (COG1929)
